Organism: Chimaeribacter californicus. Proteins placed by automatic annotation (unreviewed entries).

Member: glucose-1-phosphate adenylyltransferase (EC 2.7.7.27). Genes: glgC (CYR55_13000, A0A2N5E4F3)
  alpha-D-glucose 1-phosphate + ATP + H(+) = ADP-alpha-D-glucose + diphosphate [RHEA:12120]
Member: starch synthase (EC 2.4.1.21). Genes: glgA (CYR55_12995, A0A2N5E4F4)
  [(1->4)-alpha-D-glucosyl](n) + ADP-alpha-D-glucose = [(1->4)-alpha-D-glucosyl](n+1) + ADP + H(+) [RHEA:18189]
Other members. Genes: glgB (CYR55_13010, A0A2N5E4G7)

Pathway: glycogen biosynthesis (glycan biosynthesis) in Chimaeribacter californicus.
